Organism: Cenchrus purpureus
Source: MapMan bin assignment (PLAZA 5.0)

Genes assigned to this bin (3):
- GWHGAORA029977
- GWHGAORA046348
- GWHGAORA030044

MapMan bin: Redox homeostasis > thiol-based redox regulation > thioredoxin activities > Y-type thioredoxin
Identifier: 10.4.3.6
Parent bin: Redox homeostasis > thiol-based redox regulation > thioredoxin activities
